Pyrimidine metabolism - Mycobacterium lepromatosis
KEGG pathway mlm00240
Organism: Mycobacterium lepromatosis (Prokaryotes > Bacteria > Actinomycetota > Mycobacterium)
The steps and any description are KEGG's general ones. This genome's genes are matched to them by orthology.
Class: Metabolism > Nucleotide metabolism

[Pyrimidine deoxyribonucleotide biosynthesis, UDP => dTTP (module M00938, complete in this genome)]
1. UDP => dUDP. dUDP + Thioredoxin disulfide + H2O <=> Thioredoxin + UDP (R02018, EC 1.17.4.1). Catalysed by ribonucleoside-diphosphate reductase alpha chain: nrdE (MLPF_1034); ribonucleoside-diphosphate reductase beta chain: nrdF (MLPF_1031).
2. dUDP <=> dUTP. ATP + dUDP <=> ADP + dUTP (R02331, EC 2.7.4.6). Catalysed by nucleoside-diphosphate kinase: ndk (MLPF_2115).
3. dUTP => dUMP. dUTP + H2O <=> dUMP + Diphosphate (R02100, EC 3.6.1.23). Catalysed by dUTP diphosphatase: dut (MLPF_2033).
4. dUMP => dTMP. dUMP + 5,10-Methylenetetrahydrofolate <=> Dihydrofolate + dTMP (R02101, EC 2.1.1.45). Catalysed by thymidylate synthase: thyA (MLPF_0853). Alternatively: 5,10-Methylenetetrahydrofolate + dUMP + NADPH + H+ <=> Tetrahydrofolate + dTMP + NADP+ (R06613, EC 2.1.1.148). Catalysed by thymidylate synthase (FAD): thyX (MLPF_0844).
5. dTMP => dTDP. ATP + dTMP <=> ADP + dTDP (R02094, EC 2.7.4.9). Catalysed by dTMP kinase: tmk (MLPF_1208).
6. dTDP <=> dTTP. ATP + dTDP <=> ADP + dTTP (R02093, EC 2.7.4.6). Catalysed by nucleoside-diphosphate kinase: ndk.

[Pyrimidine ribonucleotide biosynthesis, UMP => UDP/UTP,CDP/CTP (module M00052, complete in this genome)]
1. UMP <=> UDP. ATP + UMP <=> ADP + UDP (R00158, EC 2.7.4.22). Catalysed by uridylate kinase: pyrH (MLPF_1740).
2. UDP <=> UTP. ATP + UDP <=> ADP + UTP (R00156, EC 2.7.4.6). Catalysed by nucleoside-diphosphate kinase: ndk.
3. UTP => CTP. ATP + UTP + Ammonia <=> ADP + Orthophosphate + CTP (R00571, EC 6.3.4.2). Catalysed by CTP synthase: pyrG (MLPF_1903). Alternatively: ATP + UTP + L-Glutamine + H2O <=> ADP + Orthophosphate + CTP + L-Glutamate (R00573, EC 6.3.4.2). Catalysed by CTP synthase: pyrG.
4. CTP <=> CDP. ATP + CDP <=> ADP + CTP (R00570, EC 2.7.4.6). Catalysed by nucleoside-diphosphate kinase: ndk.

[Deoxyribonucleotide biosynthesis, ADP/GDP/CDP/UDP => dATP/dGTP/dCTP/dUTP (module M00053, complete in this genome)]
1. ADP => dADP. dADP + Thioredoxin disulfide + H2O <=> Thioredoxin + ADP (R02017, EC 1.17.4.1). Catalysed by ribonucleoside-diphosphate reductase alpha chain: nrdE; ribonucleoside-diphosphate reductase beta chain: nrdF.
2. dADP => dATP. ATP + dADP <=> ADP + dATP (R01137, EC 2.7.4.6). Catalysed by nucleoside-diphosphate kinase: ndk.
3. New starting compound: GDP => dGDP. dGDP + Thioredoxin disulfide + H2O <=> GDP + Thioredoxin (R02019, EC 1.17.4.1). Catalysed by ribonucleoside-diphosphate reductase alpha chain: nrdE; ribonucleoside-diphosphate reductase beta chain: nrdF.
4. dGDP => dGTP. ATP + dGDP <=> ADP + dGTP (R01857, EC 2.7.4.6). Catalysed by nucleoside-diphosphate kinase: ndk.
5. New starting compound: CDP => dCDP. dCDP + Thioredoxin disulfide + H2O <=> Thioredoxin + CDP (R02024, EC 1.17.4.1). Catalysed by ribonucleoside-diphosphate reductase alpha chain: nrdE; ribonucleoside-diphosphate reductase beta chain: nrdF.
6. dCDP <=> dCTP. ATP + dCDP <=> ADP + dCTP (R02326, EC 2.7.4.6). Catalysed by nucleoside-diphosphate kinase: ndk.
7. New starting compound: UDP => dUDP. Reaction R02018 (nrdE, nrdF), as in step 1 of module M00938.
8. dUDP <=> dUTP. Reaction R02331 (ndk), as in step 2 of module M00938.

[De novo pyrimidine biosynthesis, glutamine (+ PRPP) => UMP (module M00051, partly present)]
1. L-Glutamine => Carbamoyl phosphate. 2 ATP + L-Glutamine + HCO3- + H2O <=> 2 ADP + Orthophosphate + L-Glutamate + Carbamoyl phosphate (R00575, EC 6.3.5.5). Catalysed by carbamoyl-phosphate synthase large subunit: carB (MLPF_0743); carbamoyl-phosphate synthase small subunit: carA (MLPF_0742).
2. Carbamoyl phosphate => N-Carbamoyl-L-aspartate. Carbamoyl phosphate + L-Aspartate <=> Orthophosphate + N-Carbamoyl-L-aspartate (R01397, EC 2.1.3.2). Catalysed by aspartate carbamoyltransferase catalytic subunit: pyrB (MLPF_0739).
3. N-Carbamoyl-L-aspartate <=> (S)-Dihydroorotate. (S)-Dihydroorotate + H2O <=> N-Carbamoyl-L-aspartate (R01993, EC 3.5.2.3). Catalysed by dihydroorotase: pyrC (MLPF_0740).
4. (S)-Dihydroorotate <=> Orotate. (S)-Dihydroorotate + Quinone <=> Orotate + Hydroquinone (R01868, EC 1.3.5.2). Catalysed by dihydroorotate dehydrogenase: pyrD (MLPF_1837).
5. Orotate + 5-Phospho-alpha-D-ribose 1-diphosphate <=> Orotidine 5'-phosphate. Orotidine 5'-phosphate + Diphosphate <=> Orotate + 5-Phospho-alpha-D-ribose 1-diphosphate (R01870, EC 2.4.2.10). Catalysed by orotate phosphoribosyltransferase: pyrE (MLPF_2738).
6. Orotidine 5'-phosphate => UMP. Orotidine 5'-phosphate <=> UMP + CO2 (R00965, EC 4.1.1.23). Catalysed by orotidine-5'-phosphate decarboxylase: pyrF (MLPF_0744).

[Further reactions]
Uracil => UMP. UMP + Diphosphate <=> Uracil + 5-Phospho-alpha-D-ribose 1-diphosphate (R00966, EC 2.4.2.9). Catalysed by pyrimidine operon attenuation protein / uracil phosphoribosyltransferase: pyrR (MLPF_0738).
dUMP => dUDP. ATP + dUMP <=> ADP + dUDP (R02098, EC 2.7.4.9). Catalysed by dTMP kinase: tmk.
CMP <=> CDP. ATP + CMP <=> ADP + CDP (R00512, EC 2.7.4.25). Catalysed by CMP/dCMP kinase: cmk (MLPF_1912).
dCMP <=> dCDP. ATP + dCMP <=> ADP + dCDP (R01665, EC 2.7.4.25). Catalysed by CMP/dCMP kinase: cmk.
2'-Deoxy-5-hydroxymethylcytidine-5'-diphosphate => 2'-Deoxy-5-hydroxymethylcytidine-5'-triphosphate. 2'-Deoxy-5-hydroxymethylcytidine-5'-diphosphate + ATP <=> 2'-Deoxy-5-hydroxymethylcytidine-5'-triphosphate + ADP (R00139, EC 2.7.4.6). Catalysed by nucleoside-diphosphate kinase: ndk.
Deoxycytidine => Deoxyuridine. Deoxycytidine + H2O <=> Deoxyuridine + Ammonia (R02485, EC 3.5.4.5). Catalysed by cytidine deaminase: cdd (MLPF_2992).
dCTP => dUTP. dCTP + H2O <=> dUTP + Ammonia (R02325, EC 3.5.4.13). Catalysed by dCTP deaminase: dcd (MLPF_2765).
Cytidine => Uridine. Cytidine + H2O <=> Uridine + Ammonia (R01878, EC 3.5.4.5). Catalysed by cytidine deaminase: cdd.

[Modules complete in this genome]
Pyrimidine ribonucleotide biosynthesis, UMP => UDP/UTP,CDP/CTP (M00052)
Deoxyribonucleotide biosynthesis, ADP/GDP/CDP/UDP => dATP/dGTP/dCTP/dUTP (M00053)
Pyrimidine deoxyribonucleotide biosynthesis, UDP => dTTP (M00938)
